Siroheme biosynthesis in Desulfohalobium retbaense DSM 5692

Class: Porphyrin-containing compound metabolism. Proteins placed by automatic annotation (unreviewed entries).

Sub-pathway: sirohydrochlorin from precorrin-2
Step 1 of 1: precorrin-2 dehydrogenase (EC 1.3.1.76). Genes: Dret_1463 (C8X2V3)
  precorrin-2 + NAD(+) = sirohydrochlorin + NADH + 2 H(+) [RHEA:15613]

Not placed at a step:
Other members. Genes: Dret_0252 (C8WZS9)
